Organism: Fusarium fujikuroi IMI 58289. Proteins placed by automatic annotation (unreviewed entries).

Member: tRNA (guanine(46)-N(7))-methyltransferase (EC 2.1.1.33). Genes: TRM8 (FFUJ_04126, S0DVW4)
  guanosine(46) in tRNA + S-adenosyl-L-methionine = N(7)-methylguanosine(46) in tRNA + S-adenosyl-L-homocysteine [RHEA:42708]
Other members. Genes: FFUJ_03045 (S0DUE7)

Pathway: N(7)-methylguanine-tRNA biosynthesis (trna modification) in Fusarium fujikuroi IMI 58289.
